Pathway: Cysteine and methionine metabolism - Paenibacillus aurantius
KEGG pathway paun00270
Organism: Paenibacillus aurantius (Prokaryotes > Bacteria > Bacilli > Paenibacillus)
Genes are placed on KEGG's reference pathway by orthology. The organism may not use every step.
Class: Metabolism > Amino acid metabolism

Cysteine and methionine are sulfur-containing amino acids. Cysteine is synthesized from serine through different pathways in different organism groups. In bacteria and plants, cysteine is converted from serine (via acetylserine) by transfer of hydrogen sulfide. In animals, methionine-derived homocysteine is used as sulfur source and its condensation product with serine (cystathionine) is converted to cysteine. Cysteine is metabolized to pyruvate in multiple routes. Methionine is an essential amino acid, which animals cannot synthesize. In bacteria and plants, methionine is synthesized from aspartate. S-Adenosylmethionine (SAM), synthesized from methionine and ATP, is a methyl group donor in many important transfer reactions including DNA methylation for regulation of gene expression. SAM may also be used to regenerate methionine in the methionine salvage pathway.

Methionine salvage pathway (module M00034, complete in this genome)
(1) L-Methionine => S-Adenosyl-L-methionine. Orthophosphate + Diphosphate + S-Adenosyl-L-methionine <=> ATP + L-Methionine + H2O (R00177, EC 2.5.1.6). Catalysed by S-adenosylmethionine synthetase: metK (MJA45_00475).
(2) S-Adenosyl-L-methionine => S-Adenosylmethioninamine. S-Adenosyl-L-methionine + H+ <=> S-Adenosylmethioninamine + CO2 (R00178, EC 4.1.1.50). Catalysed by S-adenosylmethionine decarboxylase: speD (MJA45_04690), speD (MJA45_07880).
(3) S-Adenosylmethioninamine => 5'-Methylthioadenosine. S-Adenosylmethioninamine + Putrescine <=> 5'-Methylthioadenosine + Spermidine (R01920, EC 2.5.1.16). Catalysed by spermidine synthase: speE (MJA45_26215).
(4) 5'-Methylthioadenosine => 5-Methylthio-D-ribose. 5'-Methylthioadenosine + H2O <=> Adenine + 5-Methylthio-D-ribose (R01401, EC 3.2.2.9). Catalysed by adenosylhomocysteine nucleosidase: MJA45_11625, MJA45_20440.
(5) 5-Methylthio-D-ribose => S-Methyl-5-thio-D-ribose 1-phosphate. ATP + 5-Methylthio-D-ribose <=> ADP + S-Methyl-5-thio-D-ribose 1-phosphate (R04143, EC 2.7.1.100). Catalysed by 5-methylthioribose kinase: mtnK (MJA45_20580).
  Alternative to steps 4-5: 5'-Methylthioadenosine => S-Methyl-5-thio-D-ribose 1-phosphate. 5'-Methylthioadenosine + Orthophosphate <=> Adenine + S-Methyl-5-thio-D-ribose 1-phosphate (R01402, EC 2.4.2.28). Catalysed by purine-nucleoside/S-methyl-5'-thioadenosine phosphorylase / adenosine deaminase: pgeF (MJA45_11065).
(6) S-Methyl-5-thio-D-ribose 1-phosphate <=> S-Methyl-5-thio-D-ribulose 1-phosphate (R04420, EC 5.3.1.23). Catalysed by methylthioribose-1-phosphate isomerase: mtnA (MJA45_20585).
(7) S-Methyl-5-thio-D-ribulose 1-phosphate => 2,3-Diketo-5-methylthiopentyl-1-phosphate. S-Methyl-5-thio-D-ribulose 1-phosphate <=> 2,3-Diketo-5-methylthiopentyl-1-phosphate + H2O (R07392, EC 4.2.1.109). Catalysed by methylthioribulose-1-phosphate dehydratase: mtnB (MJA45_16535).
(8) 2,3-Diketo-5-methylthiopentyl-1-phosphate <=> 2-Hydroxy-3-keto-5-methylthiopentenyl-1-phosphate (R07393, EC 5.3.2.5). Catalysed by 2,3-diketo-5-methylthiopentyl-1-phosphate enolase: MJA45_16525.
(9) 2-Hydroxy-3-keto-5-methylthiopentenyl-1-phosphate => 1,2-Dihydroxy-5-(methylthio)pent-1-en-3-one. 2-Hydroxy-3-keto-5-methylthiopentenyl-1-phosphate + H2O <=> 1,2-Dihydroxy-5-(methylthio)pent-1-en-3-one + Orthophosphate (R07394, EC 3.1.3.87). Catalysed by 2-hydroxy-3-keto-5-methylthiopentenyl-1-phosphate phosphatase: MJA45_16530.
(10) 1,2-Dihydroxy-5-(methylthio)pent-1-en-3-one => 4-Methylthio-2-oxobutanoic acid. 1,2-Dihydroxy-5-(methylthio)pent-1-en-3-one + Oxygen <=> 4-Methylthio-2-oxobutanoic acid + Formate (R07364, EC 1.13.11.54). Catalysed by 1,2-dihydroxy-3-keto-5-methylthiopentene dioxygenase: MJA45_16010.
(11) 4-Methylthio-2-oxobutanoic acid <=> L-Methionine. L-Glutamine + 4-Methylthio-2-oxobutanoic acid <=> 2-Oxoglutaramate + L-Methionine (R12507, EC 2.6.1.117). Catalysed by L-glutamine---4-(methylsulfanyl)-2-oxobutanoate aminotransferase: MJA45_16440.

Methionine biosynthesis, aspartate => homoserine => methionine (module M00017, complete in this genome)
(1) L-Aspartate => 4-Phospho-L-aspartate. ATP + L-Aspartate <=> ADP + 4-Phospho-L-aspartate (R00480, EC 2.7.2.4). Catalysed by aspartate kinase: dapG (MJA45_12445), MJA45_17440.
(2) 4-Phospho-L-aspartate => L-Aspartate 4-semialdehyde. L-Aspartate 4-semialdehyde + Orthophosphate + NADP+ <=> 4-Phospho-L-aspartate + NADPH + H+ (R02291, EC 1.2.1.11). Catalysed by aspartate-semialdehyde dehydrogenase: MJA45_12440, asd (MJA45_24460).
(3) L-Aspartate 4-semialdehyde <=> L-Homoserine. L-Homoserine + NAD+ <=> L-Aspartate 4-semialdehyde + NADH + H+ (R01773, EC 1.1.1.3). Catalysed by homoserine dehydrogenase: MJA45_08150, MJA45_18460. Alternatively: L-Homoserine + NADP+ <=> L-Aspartate 4-semialdehyde + NADPH + H+ (R01775, EC 1.1.1.3). Catalysed by homoserine dehydrogenase: MJA45_08150, MJA45_18460.
(4) L-Homoserine <=> O-Succinyl-L-homoserine. Succinyl-CoA + L-Homoserine <=> CoA + O-Succinyl-L-homoserine (R01777, EC 2.3.1.46). Catalysed by homoserine O-acetyltransferase/O-succinyltransferase: MJA45_04615; homoserine O-succinyltransferase/O-acetyltransferase: metA (MJA45_21645).
(5) O-Succinyl-L-homoserine => L-Cystathionine. O-Succinyl-L-homoserine + L-Cysteine <=> L-Cystathionine + Succinate (R03260, EC 2.5.1.48). Catalysed by cystathionine gamma-synthase: MJA45_21640.
(6) From the product of step 3: L-Homoserine => O-Phospho-L-homoserine. ATP + L-Homoserine <=> ADP + O-Phospho-L-homoserine (R01771, EC 2.7.1.39). Catalysed by homoserine kinase: thrB (MJA45_08160).
(7) O-Phospho-L-homoserine => L-Cystathionine. Reaction R13363. No gene is listed for this step.
(8) L-Cystathionine => L-Homocysteine. L-Cystathionine + H2O <=> L-Homocysteine + Ammonia + Pyruvate (R01286, EC 4.4.1.13). Catalysed by cysteine-S-conjugate beta-lyase: MJA45_21635; cysteine-S-conjugate beta-lyase: MJA45_23115.
(9) L-Homocysteine => L-Methionine. 5-Methyltetrahydrofolate + L-Homocysteine <=> Tetrahydrofolate + L-Methionine (R00946, EC 2.1.1.13). Catalysed by 5-methyltetrahydrofolate--homocysteine methyltransferase: metH (MJA45_16005); methionine synthase / methylenetetrahydrofolate reductase (NADH): MJA45_11785.

Cysteine biosynthesis, serine => cysteine (module M00021, complete in this genome)
(1) L-Serine <=> O-Acetyl-L-serine. L-Serine + Acetyl-CoA <=> O-Acetyl-L-serine + CoA (R00586, EC 2.3.1.30). Catalysed by serine O-acetyltransferase: epsC (MJA45_01220).
(2) O-Acetyl-L-serine + Hydrogen sulfide => L-Cysteine. O-Acetyl-L-serine + Hydrogen sulfide <=> L-Cysteine + Acetate (R00897, EC 2.5.1.47). Catalysed by cysteine synthase: cysK (MJA45_01075), cysK (MJA45_19640), cysK (MJA45_21845).

Further reactions
  S-Adenosyl-L-homocysteine => S-Ribosyl-L-homocysteine. S-Adenosyl-L-homocysteine + H2O <=> S-Ribosyl-L-homocysteine + Adenine (R00194, EC 3.2.2.9). Catalysed by adenosylhomocysteine nucleosidase: MJA45_11625, MJA45_20440.
  S-Adenosyl-L-homocysteine => L-Homocysteine. S-Adenosyl-L-homocysteine + H2O <=> Adenosine + L-Homocysteine (R00192, EC 3.13.2.1). Catalysed by adenosylhomocysteinase: MJA45_10955.
  Methanethiol => L-Methionine. O-Acetyl-L-homoserine + Methanethiol <=> L-Methionine + Acetate (R00651, EC 2.5.1.49). Catalysed by O-acetylhomoserine (thiol)-lyase: MJA45_10470.
  5'-Methylthioadenosine => 5'-S-Methyl-5'-thioinosine. 5'-Methylthioadenosine + H2O <=> 5'-S-Methyl-5'-thioinosine + Ammonia (R09660, EC 3.5.4.31). Catalysed by 5-methylthioadenosine/S-adenosylhomocysteine deaminase: MJA45_16575.
  1,2-Dihydroxy-5-(methylthio)pent-1-en-3-one => 3-(Methylthio)propanoate. 1,2-Dihydroxy-5-(methylthio)pent-1-en-3-one + Oxygen <=> 3-(Methylthio)propanoate + Formate + CO (R07363, EC 1.13.11.53). Catalysed by 1,2-dihydroxy-3-keto-5-methylthiopentene dioxygenase: MJA45_16010.
  S-Inosyl-L-homocysteine => S-Adenosyl-L-homocysteine. S-Adenosyl-L-homocysteine + H2O <=> S-Inosyl-L-homocysteine + Ammonia (R00193, EC 3.5.4.28). Catalysed by 5-methylthioadenosine/S-adenosylhomocysteine deaminase: MJA45_16575.
  L-Homoserine => O-Acetyl-L-homoserine. Acetyl-CoA + L-Homoserine <=> CoA + O-Acetyl-L-homoserine (R01776, EC 2.3.1.31). Catalysed by homoserine O-acetyltransferase/O-succinyltransferase: MJA45_04615; homoserine O-succinyltransferase/O-acetyltransferase: metA.
  O-Acetyl-L-homoserine => L-Homocysteine. O-Acetyl-L-homoserine + Hydrogen sulfide <=> L-Homocysteine + Acetate (R01287, EC 2.5.1.49). Catalysed by O-acetylhomoserine (thiol)-lyase: MJA45_10470.
  O-Acetyl-L-homoserine => L-Homocysteine. O-Acetyl-L-homoserine + Thiosulfate + Thioredoxin + H+ <=> L-Homocysteine + Sulfite + Thioredoxin disulfide + Acetate (R02026). Catalysed by cystathionine gamma-synthase: MJA45_21640; O-acetylhomoserine (thiol)-lyase: MJA45_10470.
  O-Acetyl-L-homoserine => L-Cystathionine. O-Acetyl-L-homoserine + L-Cysteine <=> L-Cystathionine + Acetate (R03217, EC 2.5.1.48). Catalysed by cystathionine gamma-synthase: MJA45_21640.
  O-Succinyl-L-homoserine => 2-Oxobutanoate. O-Succinyl-L-homoserine + H2O <=> 2-Oxobutanoate + Succinate + Ammonia (R00999, EC 2.5.1.48). Catalysed by cystathionine gamma-synthase: MJA45_21640.
  2-Oxobutanoate <=> (S)-2-Aminobutanoate. (S)-2-Aminobutanoate + 2-Oxoglutarate <=> 2-Oxobutanoate + L-Glutamate (R10991, EC 2.6.1.42). Catalysed by branched-chain amino acid aminotransferase: ilvE (MJA45_08170).
  O-Succinyl-L-homoserine => L-Homocysteine. O-Succinyl-L-homoserine + Hydrogen sulfide <=> L-Homocysteine + Succinate (R01288, EC 2.5.1.48). Catalysed by cystathionine gamma-synthase: MJA45_21640.
  L-Cysteine <=> Pyruvate. L-Cysteine + H2O <=> Hydrogen sulfide + Pyruvate + Ammonia (R00782, EC 4.4.1.13). Catalysed by cysteine-S-conjugate beta-lyase: MJA45_21635; cysteine-S-conjugate beta-lyase: MJA45_23115.
  L-Cysteine => 3-Sulfino-L-alanine. L-Cysteine + Oxygen <=> 3-Sulfino-L-alanine (R00893, EC 1.13.11.20). Catalysed by cysteine dioxygenase: MJA45_12615.
  Mercaptopyruvate => 3-Mercaptolactate. 3-Mercaptolactate + NAD+ <=> Mercaptopyruvate + NADH + H+ (R03104, EC 1.1.1.27). Catalysed by L-lactate dehydrogenase: MJA45_04935.
  Mercaptopyruvate => Pyruvate. Mercaptopyruvate + Thioredoxin <=> Hydrogen sulfide + Pyruvate + Thioredoxin disulfide (R03105, EC 2.8.1.2). Catalysed by thiosulfate/3-mercaptopyruvate sulfurtransferase: MJA45_26495, MJA45_26560.
  L-Cysteine <=> D-Cysteine (R00903, EC 5.1.1.10). Catalysed by amino-acid racemase: MJA45_04115.
  L-Cystine => Thiocysteine. L-Cystine + H2O <=> Pyruvate + Ammonia + Thiocysteine (R02408, EC 4.4.1.13). Catalysed by cysteine-S-conjugate beta-lyase: MJA45_21635; cysteine-S-conjugate beta-lyase: MJA45_23115.
  L-Serine => Dehydroalanine. L-Serine <=> Dehydroalanine + H2O (R00590, EC 4.3.1.17). Catalysed by L-serine dehydratase: sdaAA (MJA45_22515), sdaAB (MJA45_22520).
  O-Phospho-L-serine <=> 3-Phosphonooxypyruvate. O-Phospho-L-serine + 2-Oxoglutarate <=> 3-Phosphonooxypyruvate + L-Glutamate (R04173, EC 2.6.1.52). Catalysed by phosphoserine aminotransferase: serC (MJA45_21540).
  3-Phosphonooxypyruvate <=> 3-Phospho-D-glycerate. 3-Phospho-D-glycerate + NAD+ <=> 3-Phosphonooxypyruvate + NADH + H+ (R01513, EC 1.1.1.95). Catalysed by D-3-phosphoglycerate dehydrogenase / 2-oxoglutarate reductase: serA (MJA45_16975).
  O-Phospho-L-serine => L-Cysteine. O-Phospho-L-serine + Hydrogen sulfide <=> L-Cysteine + Orthophosphate (R07274, EC 2.5.1.47). Catalysed by cysteine synthase: cysK.
  (2R)-3-Sulfolactate <=> 3-Sulfopyruvate. (2R)-3-Sulfolactate + NAD+ <=> 3-Sulfopyruvate + NADH + H+ (R07136, EC 1.1.1.37). Catalysed by malate dehydrogenase: mdh (MJA45_20235).

Modules complete in this genome
  Cysteine biosynthesis, serine => cysteine (M00021)
  Methionine salvage pathway (M00034)
  Methionine biosynthesis, aspartate => homoserine => methionine (M00017)
